Hydrogen sulfide biosynthesis in Mesorhizobium atlanticum

Class: Sulfur metabolism. Proteins placed by automatic annotation (unreviewed entries).

Sub-pathway: sulfite from sulfate
Step 1 of 3: sulfate adenylyltransferase (EC 2.7.7.4). Genes: cysD (DPM35_03075, A0A330H329)
  sulfate + ATP + H(+) = adenosine 5'-phosphosulfate + diphosphate [RHEA:18133]
Step 1 of 3: sulfate adenylyltransferase (EC 2.7.7.4); adenylyl-sulfate kinase (EC 2.7.1.25). Genes: cysN (DPM35_03070, A0A330GZQ1)
  sulfate + ATP + H(+) = adenosine 5'-phosphosulfate + diphosphate [RHEA:18133]
  adenosine 5'-phosphosulfate + ATP = 3'-phosphoadenylyl sulfate + ADP + H(+) [RHEA:24152]
